Organism: Palleronia caenipelagi. Proteins placed by automatic annotation (unreviewed entries).

Sub-pathway: GMP from guanine
Step 1 of 1: hypoxanthine phosphoribosyltransferase (EC 2.4.2.8); xanthine phosphoribosyltransferase (EC 2.4.2.22). Genes: gpt (FEV53_00950, A0A547QBA4)
  IMP + diphosphate = hypoxanthine + 5-phospho-alpha-D-ribose 1-diphosphate [RHEA:17973]
  GMP + diphosphate = guanine + 5-phospho-alpha-D-ribose 1-diphosphate [RHEA:25424]
  XMP + diphosphate = xanthine + 5-phospho-alpha-D-ribose 1-diphosphate [RHEA:10800]

Pathway: GMP biosynthesis via salvage pathway (purine metabolism) in Palleronia caenipelagi.
